Pathway: Biotin metabolism - Rivularia sp. PCC 7116
KEGG pathway riv00780
Organism: Rivularia sp. PCC 7116 (Prokaryotes > Bacteria > Cyanobacteriota > Rivularia)
Projected from a reference pathway through KEGG orthologs, so not all of it need apply to this organism.
Class: Metabolism > Metabolism of cofactors and vitamins

Biotin (vitamin H or vitamin B7) is the essential cofactor of biotin-dependent carboxylases, such as pyruvate carboxylase and acetyl-CoA carboxylase. Mammals cannot synthesize biotin, while in bacteria, fungi, and plants it is synthesized from pimelate thioester through different pathways. In E. coli and many organisms, pimelate thioester is derived from malonyl-ACP. The pathway starts with the methylation to malonyl-ACP methyl ester, followed by the fatty acid chain elongation cycle to form pimeloyl-ACP methyl ester, which is then demethylated to form pimeloyl-ACP. Pimeloyl-ACP is converted to biotin through the final four steps in the biotin bicyclic ring assembly, which are conserved among biotin-producing organisms. In B. subtilis, biotin is derived from pimeloyl-ACP formed by oxidative cleavage of long-chain acyl-ACPs. Some bacteria synthesize biotin from pimeloyl-CoA derived from pimelate. Biotin is covalently attached to biotin-dependent carboxylase by biotin protein ligase, also known as holocarboxylase synthase in mammals, to form an active holocarboxylase. After degradation of the biotinylated carboxylase into biocytin, it is further degraded by biotinidase to release free biotin, which is recycled in holocarboxylase synthesis. Biotin is catabolized by beta-oxidation of the valeric acid side chain or oxidation of sulfur in the heterocyclic ring.

Biotin biosynthesis, pimeloyl-ACP/CoA => biotin (module M00123, complete in this genome)
(1) Pimeloyl-[acyl-carrier protein] => 8-Amino-7-oxononanoate. Pimeloyl-[acyl-carrier protein] + L-Alanine <=> 8-Amino-7-oxononanoate + Acyl-carrier protein + CO2 (R10124, EC 2.3.1.47). Catalysed by 8-amino-7-oxononanoate synthase: Riv7116_2073, Riv7116_6089.
(2) New starting compound: Pimeloyl-CoA => 8-Amino-7-oxononanoate. Pimeloyl-CoA + L-Alanine <=> 8-Amino-7-oxononanoate + CoA + CO2 (R03210, EC 2.3.1.47). Catalysed by 8-amino-7-oxononanoate synthase: Riv7116_2073, Riv7116_6089.
(3) 8-Amino-7-oxononanoate => 7,8-Diaminononanoate. S-Adenosyl-L-methionine + 8-Amino-7-oxononanoate <=> S-Adenosyl-4-methylthio-2-oxobutanoate + 7,8-Diaminononanoate (R03231, EC 2.6.1.62). Catalysed by adenosylmethionine---8-amino-7-oxononanoate aminotransferase: Riv7116_6366.
(4) 7,8-Diaminononanoate => Dethiobiotin. ATP + 7,8-Diaminononanoate + CO2 <=> ADP + Orthophosphate + Dethiobiotin (R03182, EC 6.3.3.3). Catalysed by dethiobiotin synthetase: Riv7116_6555.
(5) Dethiobiotin => Biotin. Dethiobiotin + Sulfur donor + 2 S-Adenosyl-L-methionine + 2 e- + 2 H+ <=> Biotin + 2 L-Methionine + 2 5'-Deoxyadenosine (R01078, EC 2.8.1.6). Catalysed by biotin synthase: Riv7116_2154.

Pimeloyl-ACP biosynthesis, BioC-BioH pathway, malonyl-ACP => pimeloyl-ACP (module M00572, partly present)
(1) Malonyl-[acyl-carrier protein] => Malonyl-[acp] methyl ester. Reaction R09543. No gene is listed for this step.
(2) Malonyl-[acp] methyl ester => 3-Ketoglutaryl-[acp] methyl ester. Malonyl-[acp] methyl ester + Malonyl-[acyl-carrier protein] <=> 3-Ketoglutaryl-[acp] methyl ester + CO2 + Acyl-carrier protein (R10115, EC 2.3.1.179). Catalysed by 3-oxoacyl-[acyl-carrier-protein] synthase II: Riv7116_2510, Riv7116_3624.
(3) 3-Ketoglutaryl-[acp] methyl ester => 3-Hydroxyglutaryl-[acp] methyl ester. 3-Ketoglutaryl-[acp] methyl ester + NADPH + H+ <=> 3-Hydroxyglutaryl-[acp] methyl ester + NADP+ (R10116, EC 1.1.1.100). Catalysed by 3-oxoacyl-[acyl-carrier protein] reductase: Riv7116_0171, Riv7116_1874, Riv7116_3475, Riv7116_4905, Riv7116_5337.
(4) 3-Hydroxyglutaryl-[acp] methyl ester => Enoylglutaryl-[acp] methyl ester. 3-Hydroxyglutaryl-[acp] methyl ester <=> Enoylglutaryl-[acp] methyl ester + H2O (R10117, EC 4.2.1.59). Catalysed by 3-hydroxyacyl-[acyl-carrier-protein] dehydratase: Riv7116_2616.
(5) Enoylglutaryl-[acp] methyl ester => Glutaryl-[acp] methyl ester. Enoylglutaryl-[acp] methyl ester + NADPH + H+ <=> Glutaryl-[acp] methyl ester + NADP+ (R10118, EC 1.3.1.10). Catalysed by enoyl-[acyl-carrier protein] reductase I: Riv7116_2495.
(6) Glutaryl-[acp] methyl ester => 3-Ketopimeloyl-[acp] methyl ester. Glutaryl-[acp] methyl ester + Malonyl-[acyl-carrier protein] <=> 3-Ketopimeloyl-[acp] methyl ester + CO2 + Acyl-carrier protein (R10119, EC 2.3.1.179). Catalysed by 3-oxoacyl-[acyl-carrier-protein] synthase II: Riv7116_2510, Riv7116_3624.
(7) 3-Ketopimeloyl-[acp] methyl ester => 3-Hydroxypimeloyl-[acp] methyl ester. 3-Ketopimeloyl-[acp] methyl ester + NADPH + H+ <=> 3-Hydroxypimeloyl-[acp] methyl ester + NADP+ (R10120, EC 1.1.1.100). Catalysed by 3-oxoacyl-[acyl-carrier protein] reductase: Riv7116_0171, Riv7116_1874, Riv7116_3475, Riv7116_4905, Riv7116_5337.
(8) 3-Hydroxypimeloyl-[acp] methyl ester => Enoylpimeloyl-[acp] methyl ester. 3-Hydroxypimeloyl-[acp] methyl ester <=> Enoylpimeloyl-[acp] methyl ester + H2O (R10121, EC 4.2.1.59). Catalysed by 3-hydroxyacyl-[acyl-carrier-protein] dehydratase: Riv7116_2616.
(9) Enoylpimeloyl-[acp] methyl ester => Pimeloyl-[acyl-carrier protein] methyl ester. Enoylpimeloyl-[acp] methyl ester + NADPH + H+ <=> Pimeloyl-[acyl-carrier protein] methyl ester + NADP+ (R10122, EC 1.3.1.10). Catalysed by enoyl-[acyl-carrier protein] reductase I: Riv7116_2495.
(10) Pimeloyl-[acyl-carrier protein] methyl ester => Pimeloyl-[acyl-carrier protein]. Reaction R09725. No gene is listed for this step.

Further reactions
8-Amino-7-(carboxyamino)nonanoate => Dethiobiotin. 8-Amino-7-(carboxyamino)nonanoate + ATP <=> Dethiobiotin + ADP + Orthophosphate (R12934, EC 6.3.3.3). Catalysed by dethiobiotin synthetase: Riv7116_6555.
Biotin => Biotinyl-5'-AMP. ATP + Biotin <=> Diphosphate + Biotinyl-5'-AMP (R01074, EC 6.3.4.15). Catalysed by BirA family transcriptional regulator, biotin operon repressor / biotin---[acetyl-CoA-carboxylase] ligase: Riv7116_1153.
Biotinyl-5'-AMP => Holo-[carboxylase]. Biotinyl-5'-AMP + Apo-[carboxylase] <=> AMP + Holo-[carboxylase] (R05145, EC 6.3.4.15). Catalysed by BirA family transcriptional regulator, biotin operon repressor / biotin---[acetyl-CoA-carboxylase] ligase: Riv7116_1153.

Modules complete in this genome
Biotin biosynthesis, pimeloyl-ACP/CoA => biotin (M00123)
